MapMan bin: Carbohydrate metabolism > nucleotide sugar biosynthesis > UDP-D-glucuronic acid biosynthesis > myo-inositol oxidation pathway (MIOP) > myo-inositol oxygenase
Species: Helianthus annuus
Database: MapMan bin assignment (PLAZA 5.0)
Identifier: 3.13.3.2.1
Parent bin: Carbohydrate metabolism > nucleotide sugar biosynthesis > UDP-D-glucuronic acid biosynthesis > myo-inositol oxidation pathway (MIOP)

Genes assigned to this bin (6):
- HanXRQChr13g0419041
- HanXRQChr04g0111101
- HanXRQChr13g0418101
- HanXRQChr06g0172121
- HanXRQChr04g0111091
- HanXRQChr13g0418111
